# Protein biosynthesis > ribosome biogenesis > large ribosomal subunit (LSU) > LSU proteome > component RPL40

Organism: Capsicum annuum
Source: MapMan bin assignment (PLAZA 5.0)

Genes assigned to this bin (1):
- CAN.G1527.8

Identifier: 17.1.2.1.43
Parent bin: Protein biosynthesis > ribosome biogenesis > large ribosomal subunit (LSU) > LSU proteome
